Pathway: Aminoacyl-tRNA biosynthesis - Terribacillus sp. DMT04
KEGG pathway taid00970
Organism: Terribacillus sp. DMT04 (Prokaryotes > Bacteria > Bacilli > Terribacillus)
Projected from a reference pathway through KEGG orthologs, so not all of it need apply to this organism.
Class: Genetic Information Processing > Translation

[Reactions]
- L-Tyrosine => L-Tyrosyl-tRNA(Tyr). ATP + L-Tyrosine + tRNA(Tyr) <=> AMP + Diphosphate + L-Tyrosyl-tRNA(Tyr) (R02918, EC 6.1.1.1). Catalysed by tyrosyl-tRNA synthetase: tyrS (KS242_11910).
- L-Alanine => L-Alanyl-tRNA. ATP + L-Alanine + tRNA(Ala) <=> AMP + Diphosphate + L-Alanyl-tRNA (R03038, EC 6.1.1.7). Catalysed by alanyl-tRNA synthetase: KS242_07205.
- L-Arginine => L-Arginyl-tRNA(Arg). ATP + L-Arginine + tRNA(Arg) <=> AMP + Diphosphate + L-Arginyl-tRNA(Arg) (R03646, EC 6.1.1.19). Catalysed by arginyl-tRNA synthetase: argS (KS242_02890), argS (KS242_14465).
- L-Asparagine => L-Asparaginyl-tRNA(Asn). ATP + L-Asparagine + tRNA(Asn) <=> AMP + Diphosphate + L-Asparaginyl-tRNA(Asn) (R03648, EC 6.1.1.22). Catalysed by asparaginyl-tRNA synthetase: asnS (KS242_09360).
- L-Asparaginyl-tRNA(Asn) => L-Aspartyl-tRNA(Asn). L-Asparaginyl-tRNA(Asn) + L-Glutamate + Orthophosphate + ADP <=> L-Aspartyl-tRNA(Asn) + L-Glutamine + ATP + H2O (R04212, EC 6.3.5.6). Catalysed by aspartyl-tRNA(Asn)/glutamyl-tRNA(Gln) amidotransferase subunit A: gatA (KS242_04050); aspartyl-tRNA(Asn)/glutamyl-tRNA(Gln) amidotransferase subunit B: gatB (KS242_04055); aspartyl-tRNA(Asn)/glutamyl-tRNA(Gln) amidotransferase subunit C: gatC (KS242_04045).
- L-Cysteine => L-Cysteinyl-tRNA(Cys). ATP + L-Cysteine + tRNA(Cys) <=> AMP + Diphosphate + L-Cysteinyl-tRNA(Cys) (R03650, EC 6.1.1.16). Catalysed by cysteinyl-tRNA synthetase: cysS (KS242_00785).
- L-Glutamate => L-Glutamyl-tRNA(Gln). ATP + L-Glutamate + tRNA(Gln) <=> AMP + Diphosphate + L-Glutamyl-tRNA(Gln) (R03651, EC 6.1.1.24). Catalysed by nondiscriminating glutamyl-tRNA synthetase: gltX (KS242_00775).
- Glutaminyl-tRNA => L-Glutamyl-tRNA(Gln). Glutaminyl-tRNA + L-Glutamate + Orthophosphate + ADP <=> L-Glutamyl-tRNA(Gln) + L-Glutamine + ATP + H2O (R03905, EC 6.3.5.7). Catalysed by aspartyl-tRNA(Asn)/glutamyl-tRNA(Gln) amidotransferase subunit A: gatA; aspartyl-tRNA(Asn)/glutamyl-tRNA(Gln) amidotransferase subunit B: gatB; aspartyl-tRNA(Asn)/glutamyl-tRNA(Gln) amidotransferase subunit C: gatC.
- Glycine => Glycyl-tRNA(Gly). ATP + Glycine + tRNA(Gly) <=> AMP + Diphosphate + Glycyl-tRNA(Gly) (R03654, EC 6.1.1.14). Catalysed by glycyl-tRNA synthetase alpha chain: glyQ (KS242_10490); glycyl-tRNA synthetase beta chain: glyS (KS242_10485).
- L-Histidine => L-Histidyl-tRNA(His). ATP + L-Histidine + tRNA(His) <=> AMP + Diphosphate + L-Histidyl-tRNA(His) (R03655, EC 6.1.1.21). Catalysed by histidyl-tRNA synthetase: hisS (KS242_10855).
- L-Isoleucine => L-Isoleucyl-tRNA(Ile). ATP + L-Isoleucine + tRNA(Ile) <=> AMP + Diphosphate + L-Isoleucyl-tRNA(Ile) (R03656, EC 6.1.1.5). Catalysed by isoleucyl-tRNA synthetase: ileS (KS242_07605).
- L-Leucine => L-Leucyl-tRNA. ATP + L-Leucine + tRNA(Leu) <=> AMP + Diphosphate + L-Leucyl-tRNA (R03657, EC 6.1.1.4). Catalysed by leucyl-tRNA synthetase: leuS (KS242_12095).
- L-Lysine => L-Lysyl-tRNA. ATP + L-Lysine + tRNA(Lys) <=> AMP + Diphosphate + L-Lysyl-tRNA (R03658, EC 6.1.1.6). Catalysed by lysyl-tRNA synthetase, class II: lysS (KS242_00650).
- L-Methionine => L-Methionyl-tRNA. ATP + L-Methionine + tRNA(Met) <=> AMP + Diphosphate + L-Methionyl-tRNA (R03659, EC 6.1.1.10). Catalysed by methionyl-tRNA synthetase: metG (KS242_00395).
- L-Methionyl-tRNA + 10-Formyltetrahydrofolate <=> Tetrahydrofolate + N-Formylmethionyl-tRNA (R03940, EC 2.1.2.9). Catalysed by methionyl-tRNA formyltransferase: fmt (KS242_07745).
- L-Phenylalanine => L-Phenylalanyl-tRNA(Phe). ATP + L-Phenylalanine + tRNA(Phe) <=> AMP + Diphosphate + L-Phenylalanyl-tRNA(Phe) (R03660, EC 6.1.1.20). Catalysed by phenylalanyl-tRNA synthetase alpha chain: pheS (KS242_11580); phenylalanyl-tRNA synthetase beta chain: pheT (KS242_11575).
- L-Proline => L-Prolyl-tRNA(Pro). ATP + L-Proline + tRNA(Pro) <=> AMP + Diphosphate + L-Prolyl-tRNA(Pro) (R03661, EC 6.1.1.15). Catalysed by prolyl-tRNA synthetase: KS242_08165.
- L-Serine => L-Seryl-tRNA(Ser). ATP + L-Serine + tRNA(Ser) <=> AMP + Diphosphate + L-Seryl-tRNA(Ser) (R03662, EC 6.1.1.11). Catalysed by seryl-tRNA synthetase: serS (KS242_00080).
- L-Threonine => L-Threonyl-tRNA(Thr). ATP + L-Threonine + tRNA(Thr) <=> AMP + Diphosphate + L-Threonyl-tRNA(Thr) (R03663, EC 6.1.1.3). Catalysed by threonyl-tRNA synthetase: thrS (KS242_11645), thrS (KS242_16900).
- L-Tryptophan => L-Tryptophanyl-tRNA(Trp). ATP + L-Tryptophan + tRNA(Trp) <=> AMP + Diphosphate + L-Tryptophanyl-tRNA(Trp) (R03664, EC 6.1.1.2). Catalysed by tryptophanyl-tRNA synthetase: trpS (KS242_05900).
- L-Valine => L-Valyl-tRNA(Val). ATP + L-Valine + tRNA(Val) <=> AMP + Diphosphate + L-Valyl-tRNA(Val) (R03665, EC 6.1.1.9). Catalysed by valyl-tRNA synthetase: KS242_11165.
- L-Aspartate => L-Aspartyl-tRNA(Asp). tRNA(Asp) + L-Aspartate + ATP <=> L-Aspartyl-tRNA(Asp) + Diphosphate + AMP (R05577, EC 6.1.1.12). Catalysed by aspartyl-tRNA synthetase: aspS (KS242_10850).
- L-Glutamate => L-Glutamyl-tRNA(Glu). tRNA(Glu) + L-Glutamate + ATP <=> L-Glutamyl-tRNA(Glu) + Diphosphate + AMP (R05578, EC 6.1.1.24). Catalysed by nondiscriminating glutamyl-tRNA synthetase: gltX.
- L-Serine => L-Seryl-tRNA(Sec). ATP + L-Serine + tRNA(Sec) <=> AMP + Diphosphate + L-Seryl-tRNA(Sec) (R08218, EC 6.1.1.11). Catalysed by seryl-tRNA synthetase: serS.

[Other genes on the map]
- KS242_00710: tRNA-Ala [K14218]
- KS242_01190: tRNA-Ala [K14218]
- KS242_01350: tRNA-Ala [K14218]
- KS242_04650: tRNA-Ala [K14218]
- KS242_00105: tRNA-Arg [K14219]
- KS242_00700: tRNA-Arg [K14219]
- KS242_03085: tRNA-Arg [K14219]
- KS242_12990: tRNA-Arg [K14219]
- KS242_11320: tRNA-Arg [K14219]
- KS242_01205: tRNA-Asn [K14220]
- KS242_03050: tRNA-Asn [K14220]
- KS242_04815: tRNA-Asn [K14220]
- KS242_04935: tRNA-Asn [K14220]
- KS242_10395: tRNA-Asn [K14220]
- KS242_03065: tRNA-Asp [K14221]
- KS242_03125: tRNA-Asp [K14221]
- KS242_04840: tRNA-Asp [K14221]
- KS242_04960: tRNA-Asp [K14221]
- KS242_04870: tRNA-Cys [K14222]
- KS242_04990: tRNA-Cys [K14222]
- KS242_01330: tRNA-Gln [K14223]
- KS242_03070: tRNA-Gln [K14223]
- KS242_10260: tRNA-Gln [K14223]
- KS242_01310: tRNA-Glu [K14224]
- KS242_03060: tRNA-Glu [K14224]
- KS242_04825: tRNA-Glu [K14224]
- KS242_04945: tRNA-Glu [K14224]
- KS242_00690: tRNA-Gly [K14225]
- KS242_01345: tRNA-Gly [K14225]
- KS242_04865: tRNA-Gly [K14225]
- KS242_04985: tRNA-Gly [K14225]
- KS242_03095: tRNA-Gly [K14225]
- KS242_11325: tRNA-Gly [K14225]
- KS242_04860: tRNA-His [K14226]
- KS242_04980: tRNA-His [K14226]
- KS242_10385: tRNA-His [K14226]
- KS242_01185: tRNA-Ile [K14227]
- KS242_03100: tRNA-Ile [K14227]
- KS242_00685: tRNA-Leu [K14228]
- KS242_01340: tRNA-Leu [K14228]
- KS242_00695: tRNA-Leu [K14228]
- KS242_04875: tRNA-Leu [K14228]
- KS242_04995: tRNA-Leu [K14228]
- KS242_03080: tRNA-Leu [K14228]
- KS242_00680: tRNA-Lys [K14229]
- KS242_01335: tRNA-Lys [K14229]
- KS242_03075: tRNA-Lys [K14229]
- KS242_03120: tRNA-Met [K14230]
- KS242_04835: tRNA-Met [K14230]
- KS242_04955: tRNA-Met [K14230]
- KS242_00560: tRNA-Met [K14230]
- KS242_10380: tRNA-Ile [K14230]
- KS242_10390: tRNA-Met [K14230]
- KS242_04845: tRNA-Phe [K14231]
- KS242_04965: tRNA-Phe [K14231]
- KS242_10370: tRNA-Phe [K14231]
- KS242_00705: tRNA-Pro [K14232]
- KS242_03090: tRNA-Pro [K14232]
- KS242_00085: tRNA-Ser [K14233]
- KS242_10375: tRNA-Ser [K14233]
- KS242_03055: tRNA-Ser [K14233]
- KS242_04820: tRNA-Ser [K14233]
- KS242_04940: tRNA-Ser [K14233]
- KS242_00675: tRNA-Thr [K14234]
- KS242_01320: tRNA-Thr [K14234]
- KS242_01210: tRNA-Thr [K14234]
- KS242_04855: tRNA-Trp [K14235]
- KS242_04975: tRNA-Trp [K14235]
- KS242_04850: tRNA-Tyr [K14236]
- KS242_04970: tRNA-Tyr [K14236]
- KS242_01325: tRNA-Tyr [K14236]
- KS242_06130: tRNA-Val [K14237]
- KS242_00670: tRNA-Val [K14237]
- KS242_01315: tRNA-Val [K14237]
- KS242_04830: tRNA-Val [K14237]
- KS242_04950: tRNA-Val [K14237]
